# Glycerophospholipid metabolism - Schaalia meyeri
KEGG pathway amy00564
Organism: Schaalia meyeri (Prokaryotes > Bacteria > Actinomycetota > Schaalia)
The steps and any description are KEGG's general ones. This genome's genes are matched to them by orthology.
Class: Metabolism > Lipid metabolism

Reactions
* Phosphatidate => CDP-diacylglycerol. CTP + Phosphatidate <=> Diphosphate + CDP-diacylglycerol (R01799, EC 2.7.7.41). Catalysed by phosphatidate cytidylyltransferase: ADJ76_03705.
* 1,2-Diacyl-sn-glycerol => Phosphatidate. ATP + 1,2-Diacyl-sn-glycerol <=> ADP + Phosphatidate (R02240, EC 2.7.1.107). Catalysed by diacylglycerol kinase (ATP): ADJ76_04545.
* sn-Glycero-3-phosphocholine => sn-Glycerol 3-phosphate + Choline. sn-Glycero-3-phosphocholine + H2O <=> Choline + sn-Glycerol 3-phosphate (R01030, EC 3.1.4.46). Catalysed by glycerophosphoryl diester phosphodiesterase: ADJ76_00070, ADJ76_05050.
* sn-Glycerol 3-phosphate <=> Glycerone phosphate. sn-Glycerol 3-phosphate + NAD+ <=> Glycerone phosphate + NADH + H+ (R00842, EC 1.1.1.94). Catalysed by glycerol-3-phosphate dehydrogenase (NAD(P)+): ADJ76_04535.
* 1-Acyl-sn-glycerol 3-phosphate => Phosphatidate. Phosphatidate + CoA <=> 1-Acyl-sn-glycerol 3-phosphate + Acyl-CoA (R02241, EC 2.3.1.51). Catalysed by 1-acyl-sn-glycerol-3-phosphate acyltransferase: ADJ76_03845.
* sn-Glycerol 3-phosphate <=> Glycerone phosphate. sn-Glycerol 3-phosphate + NADP+ <=> Glycerone phosphate + NADPH + H+ (R00844, EC 1.1.1.94). Catalysed by glycerol-3-phosphate dehydrogenase (NAD(P)+): ADJ76_04535.
* sn-Glycerol 3-phosphate <=> Glycerone phosphate. sn-Glycerol 3-phosphate + FAD <=> Glycerone phosphate + FADH2 (R00848, EC 1.1.5.3). Catalysed by glycerol-3-phosphate dehydrogenase: ADJ76_02355; glycerol-3-phosphate dehydrogenase subunit B: ADJ76_02360; glycerol-3-phosphate dehydrogenase subunit C: ADJ76_02365.
* sn-Glycerol 3-phosphate => CDP-glycerol. CTP + sn-Glycerol 3-phosphate <=> Diphosphate + CDP-glycerol (R00856, EC 2.7.7.39). Catalysed by glycerol-3-phosphate cytidylyltransferase: ADJ76_00950.
* sn-Glycero-3-phosphoethanolamine => Ethanolamine + sn-Glycerol 3-phosphate. sn-Glycero-3-phosphoethanolamine + H2O <=> Ethanolamine + sn-Glycerol 3-phosphate (R01470, EC 3.1.4.46). Catalysed by glycerophosphoryl diester phosphodiesterase: ADJ76_00070, ADJ76_05050.
* Phosphatidylglycerol => Cardiolipin. 2 Phosphatidylglycerol <=> Cardiolipin + Glycerol (R07390, EC 2.7.8.-). Catalysed by cardiolipin synthase A/B: ADJ76_01780, ADJ76_08070.
* CDP-diacylglycerol => Phosphatidylcholine. CDP-diacylglycerol + Choline <=> CMP + Phosphatidylcholine (R05794, EC 2.7.8.24). Catalysed by phosphatidylcholine synthase: ADJ76_08725.
